A KEGG organism pathway
Organism: Kwoniella newhampshirensis (Eukaryotes > Fungi > Basidiomycetes > Tremellomycetes)
The steps and any description are KEGG's general ones. This genome's genes are matched to them by orthology.

[Reaction sequence 1]
(1) L-Serine + L-Homocysteine => L-Cystathionine. L-Serine + L-Homocysteine <=> L-Cystathionine + H2O (R01290, EC 4.2.1.22). Catalysed by cystathionine beta-synthase: IAR55_004425 (92181683).
(2) L-Cystathionine <=> L-Cysteine. L-Cystathionine + H2O <=> L-Cysteine + Ammonia + 2-Oxobutanoate (R01001, EC 4.4.1.1). Catalysed by cystathionine gamma-lyase: IAR55_003044 (92180302).

[Reaction sequence 2 (genes listed for only part of it)]
(1) L-Methionine => S-Adenosyl-L-methionine. Orthophosphate + Diphosphate + S-Adenosyl-L-methionine <=> ATP + L-Methionine + H2O (R00177, EC 2.5.1.6). Catalysed by S-adenosylmethionine synthetase: IAR55_000444 (92177704), IAR55_006541 (92183799).
(2) S-Adenosyl-L-methionine => S-Adenosylmethioninamine. S-Adenosyl-L-methionine + H+ <=> S-Adenosylmethioninamine + CO2 (R00178, EC 4.1.1.50). Catalysed by S-adenosylmethionine decarboxylase: IAR55_001440 (92178699).
(3) S-Adenosylmethioninamine => 5'-Methylthioadenosine. S-Adenosylmethioninamine + Putrescine <=> 5'-Methylthioadenosine + Spermidine (R01920, EC 2.5.1.16). Catalysed by spermidine synthase / saccharopine dehydrogenase (NADP+, L-glutamate-forming): IAR55_003333 (92180591).
(4) 5'-Methylthioadenosine => 5-Methylthio-D-ribose. Reaction R01401. No gene is listed for this step.
(5) 5-Methylthio-D-ribose => S-Methyl-5-thio-D-ribose 1-phosphate. Reaction R04143. No gene is listed for this step.
  Alternative to steps 4-5: 5'-Methylthioadenosine => S-Methyl-5-thio-D-ribose 1-phosphate. 5'-Methylthioadenosine + Orthophosphate <=> Adenine + S-Methyl-5-thio-D-ribose 1-phosphate (R01402, EC 2.4.2.28). Catalysed by 5'-methylthioadenosine phosphorylase: IAR55_001626 (92178885).
(6) S-Methyl-5-thio-D-ribose 1-phosphate <=> S-Methyl-5-thio-D-ribulose 1-phosphate (R04420, EC 5.3.1.23). Catalysed by methylthioribose-1-phosphate isomerase: IAR55_003806 (92181064).
(7) S-Methyl-5-thio-D-ribulose 1-phosphate => 2,3-Diketo-5-methylthiopentyl-1-phosphate. S-Methyl-5-thio-D-ribulose 1-phosphate <=> 2,3-Diketo-5-methylthiopentyl-1-phosphate + H2O (R07392, EC 4.2.1.109). Catalysed by methylthioribulose-1-phosphate dehydratase: IAR55_002261 (92179520).
(8) 2,3-Diketo-5-methylthiopentyl-1-phosphate => 2-Hydroxy-3-keto-5-methylthiopentenyl-1-phosphate. Reaction R07393. No gene is listed for this step.
(9) 2-Hydroxy-3-keto-5-methylthiopentenyl-1-phosphate => 1,2-Dihydroxy-5-(methylthio)pent-1-en-3-one. Reaction R07394. No gene is listed for this step.
(10) 1,2-Dihydroxy-5-(methylthio)pent-1-en-3-one => 4-Methylthio-2-oxobutanoic acid. 1,2-Dihydroxy-5-(methylthio)pent-1-en-3-one + Oxygen <=> 4-Methylthio-2-oxobutanoic acid + Formate (R07364, EC 1.13.11.54). Catalysed by 1,2-dihydroxy-3-keto-5-methylthiopentene dioxygenase: IAR55_006421 (92183679).
(11) 4-Methylthio-2-oxobutanoic acid => L-Methionine. 4-Methylthio-2-oxobutanoic acid + L-Glutamate <=> L-Methionine + 2-Oxoglutarate (R07396, EC 2.6.1.5). Catalysed by tyrosine aminotransferase: IAR55_007092 (92184350).

[Reaction sequence 3 (genes listed for only part of it)]
(1) L-Aspartate => 4-Phospho-L-aspartate. ATP + L-Aspartate <=> ADP + 4-Phospho-L-aspartate (R00480, EC 2.7.2.4). Catalysed by aspartate kinase: IAR55_003990 (92181248).
(2) 4-Phospho-L-aspartate => L-Aspartate 4-semialdehyde. L-Aspartate 4-semialdehyde + Orthophosphate + NADP+ <=> 4-Phospho-L-aspartate + NADPH + H+ (R02291, EC 1.2.1.11). Catalysed by aspartate-semialdehyde dehydrogenase: IAR55_001597 (92178856).
(3) L-Aspartate 4-semialdehyde <=> L-Homoserine. L-Homoserine + NAD+ <=> L-Aspartate 4-semialdehyde + NADH + H+ (R01773, EC 1.1.1.3). Catalysed by homoserine dehydrogenase: IAR55_005438 (92182696). Alternatively: L-Homoserine + NADP+ <=> L-Aspartate 4-semialdehyde + NADPH + H+ (R01775, EC 1.1.1.3). Catalysed by homoserine dehydrogenase: IAR55_005438.
(4) L-Homoserine <=> O-Succinyl-L-homoserine. Succinyl-CoA + L-Homoserine <=> CoA + O-Succinyl-L-homoserine (R01777, EC 2.3.1.46). Catalysed by homoserine O-acetyltransferase/O-succinyltransferase: IAR55_001829 (92179088).
(5) O-Succinyl-L-homoserine => L-Cystathionine. O-Succinyl-L-homoserine + L-Cysteine <=> L-Cystathionine + Succinate (R03260, EC 2.5.1.48). Catalysed by cystathionine gamma-synthase: IAR55_002321 (92179580).
(6) From the product of step 3: L-Homoserine => O-Phospho-L-homoserine. ATP + L-Homoserine <=> ADP + O-Phospho-L-homoserine (R01771, EC 2.7.1.39). Catalysed by homoserine kinase: IAR55_001366 (92178625).
(7) O-Phospho-L-homoserine => L-Cystathionine. Reaction R13363. No gene is listed for this step.
(8) L-Cystathionine => L-Homocysteine. Reaction R01286. No gene is listed for this step.
(9) L-Homocysteine => L-Methionine. 5-Methyltetrahydropteroyltri-L-glutamate + L-Homocysteine <=> Tetrahydropteroyltri-L-glutamate + L-Methionine (R04405, EC 2.1.1.14). Catalysed by 5-methyltetrahydropteroyltriglutamate--homocysteine methyltransferase: IAR55_006109 (92183367).

[Further reactions]
  S-Adenosyl-L-homocysteine => L-Homocysteine. S-Adenosyl-L-homocysteine + H2O <=> Adenosine + L-Homocysteine (R00192, EC 3.13.2.1). Catalysed by adenosylhomocysteinase: IAR55_005944 (92183202).
  S-Adenosyl-L-methionine => 1-Aminocyclopropane-1-carboxylate. S-Adenosyl-L-methionine <=> 1-Aminocyclopropane-1-carboxylate + 5'-Methylthioadenosine (R00179, EC 4.4.1.14). Catalysed by 1-aminocyclopropane-1-carboxylate synthase: IAR55_006132 (92183390).
  O-Acetyl-L-serine + Hydrogen sulfide => L-Cysteine. O-Acetyl-L-serine + Hydrogen sulfide <=> L-Cysteine + Acetate (R00897, EC 2.5.1.47). Catalysed by cysteine synthase: IAR55_002263 (92179522), IAR55_005106 (92182364).
  1,2-Dihydroxy-5-(methylthio)pent-1-en-3-one => 3-(Methylthio)propanoate. 1,2-Dihydroxy-5-(methylthio)pent-1-en-3-one + Oxygen <=> 3-(Methylthio)propanoate + Formate + CO (R07363, EC 1.13.11.53). Catalysed by 1,2-dihydroxy-3-keto-5-methylthiopentene dioxygenase: IAR55_006421.
  L-Homocysteine => L-Methionine. S-Methyl-L-methionine + L-Homocysteine <=> 2 L-Methionine (R11063, EC 2.1.1.10). Catalysed by homocysteine S-methyltransferase: IAR55_005410 (92182668).
  L-Homoserine => O-Acetyl-L-homoserine. Acetyl-CoA + L-Homoserine <=> CoA + O-Acetyl-L-homoserine (R01776, EC 2.3.1.31). Catalysed by homoserine O-acetyltransferase/O-succinyltransferase: IAR55_001829.
  O-Acetyl-L-homoserine => L-Homocysteine. O-Acetyl-L-homoserine + Thiosulfate + Thioredoxin + H+ <=> L-Homocysteine + Sulfite + Thioredoxin disulfide + Acetate (R02026). Catalysed by cystathionine gamma-synthase: IAR55_002321.
  O-Acetyl-L-homoserine => L-Cystathionine. O-Acetyl-L-homoserine + L-Cysteine <=> L-Cystathionine + Acetate (R03217, EC 2.5.1.48). Catalysed by cystathionine gamma-synthase: IAR55_002321.
  O-Succinyl-L-homoserine => 2-Oxobutanoate. O-Succinyl-L-homoserine + H2O <=> 2-Oxobutanoate + Succinate + Ammonia (R00999, EC 2.5.1.48). Catalysed by cystathionine gamma-synthase: IAR55_002321.
  2-Oxobutanoate <=> (S)-2-Aminobutanoate. (S)-2-Aminobutanoate + 2-Oxoglutarate <=> 2-Oxobutanoate + L-Glutamate (R10991, EC 2.6.1.42). Catalysed by branched-chain amino acid aminotransferase: IAR55_003107 (92180365), IAR55_006688 (92183946).
  (S)-2-Aminobutanoate => gamma-L-Glutamyl-L-2-aminobutyrate. ATP + L-Glutamate + (S)-2-Aminobutanoate <=> ADP + Orthophosphate + gamma-L-Glutamyl-L-2-aminobutyrate (R10993, EC 6.3.2.2). Catalysed by glutamate---cysteine ligase catalytic subunit: IAR55_003114 (92180372).
  gamma-L-Glutamyl-L-2-aminobutyrate => Ophthalmate. ATP + gamma-L-Glutamyl-L-2-aminobutyrate + Glycine <=> ADP + Orthophosphate + Ophthalmate (R10994, EC 6.3.2.3). Catalysed by glutathione synthase: IAR55_004710 (92181968).
  O-Succinyl-L-homoserine => L-Homocysteine. O-Succinyl-L-homoserine + Hydrogen sulfide <=> L-Homocysteine + Succinate (R01288, EC 2.5.1.48). Catalysed by cystathionine gamma-synthase: IAR55_002321.
  L-Cysteine <=> Pyruvate. L-Cysteine + H2O <=> Hydrogen sulfide + Pyruvate + Ammonia (R00782, EC 4.4.1.1). Catalysed by cystathionine gamma-lyase: IAR55_003044.
  3-Sulfino-L-alanine => 3-Sulfinylpyruvate. 3-Sulfino-L-alanine + 2-Oxoglutarate <=> 3-Sulfinylpyruvate + L-Glutamate (R02619, EC 2.6.1.1). Catalysed by aspartate aminotransferase, cytoplasmic: IAR55_006250 (92183508); aspartate aminotransferase, mitochondrial: IAR55_004621 (92181879), IAR55_004640 (92181898).
  Mercaptopyruvate => Pyruvate. Mercaptopyruvate + Thioredoxin <=> Hydrogen sulfide + Pyruvate + Thioredoxin disulfide (R03105, EC 2.8.1.2). Catalysed by thiosulfate/3-mercaptopyruvate sulfurtransferase: IAR55_002907 (92180165).
  L-Cysteine <=> Mercaptopyruvate. L-Cysteine + 2-Oxoglutarate <=> Mercaptopyruvate + Glutamate (R00896, EC 2.6.1.1). Catalysed by aspartate aminotransferase, cytoplasmic: IAR55_006250; aspartate aminotransferase, mitochondrial: IAR55_004621, IAR55_004640.
  L-Cysteate <=> 3-Sulfopyruvate. L-Cysteate + 2-Oxoglutarate <=> 3-Sulfopyruvate + L-Glutamate (R02433, EC 2.6.1.1). Catalysed by aspartate aminotransferase, cytoplasmic: IAR55_006250; aspartate aminotransferase, mitochondrial: IAR55_004621, IAR55_004640.
  L-Cystine => Thiocysteine. L-Cystine + H2O <=> Pyruvate + Ammonia + Thiocysteine (R02408, EC 4.4.1.1). Catalysed by cystathionine gamma-lyase: IAR55_003044.
  L-Serine => Dehydroalanine. L-Serine <=> Dehydroalanine + H2O (R00590, EC 4.3.1.17). Catalysed by L-serine/L-threonine ammonia-lyase: IAR55_003746 (92181004).
  O-Phospho-L-serine <=> 3-Phosphonooxypyruvate. O-Phospho-L-serine + 2-Oxoglutarate <=> 3-Phosphonooxypyruvate + L-Glutamate (R04173, EC 2.6.1.52). Catalysed by phosphoserine aminotransferase: IAR55_002483 (92179741).
  3-Phosphonooxypyruvate <=> 3-Phospho-D-glycerate. 3-Phospho-D-glycerate + NAD+ <=> 3-Phosphonooxypyruvate + NADH + H+ (R01513, EC 1.1.1.95). Catalysed by D-3-phosphoglycerate dehydrogenase / 2-oxoglutarate reductase: IAR55_004358 (92181616).
  O-Phospho-L-serine => L-Cysteine. O-Phospho-L-serine + Hydrogen sulfide <=> L-Cysteine + Orthophosphate (R07274, EC 2.5.1.47). Catalysed by cysteine synthase: IAR55_002263, IAR55_005106.
  1-Aminocyclopropane-1-carboxylate => 2-Oxobutanoate. 1-Aminocyclopropane-1-carboxylate + H2O <=> 2-Oxobutanoate + Ammonia (R00997, EC 3.5.99.7). Catalysed by 1-aminocyclopropane-1-carboxylate deaminase: IAR55_000635 (92177895).
  L-Methionine S-oxide => L-Methionine. L-Methionine + Thioredoxin disulfide + H2O <=> L-Methionine S-oxide + Thioredoxin (R02025, EC 1.8.4.14). Catalysed by L-methionine (R)-S-oxide reductase: IAR55_003062 (92180320).
  (2R)-3-Sulfolactate <=> 3-Sulfopyruvate. (2R)-3-Sulfolactate + NAD+ <=> 3-Sulfopyruvate + NADH + H+ (R07136, EC 1.1.1.37). Catalysed by malate dehydrogenase: IAR55_004995 (92182253), IAR55_005053 (92182311).

[Other genes on the map]
  IAR55_000318 (92177578): aromatic amino acid aminotransferase I / 2-aminoadipate transaminase [K00838; EC 2.6.1.57, 2.6.1.39, 2.6.1.27, 2.6.1.5]
  IAR55_000362 (92177622): aromatic amino acid aminotransferase I / 2-aminoadipate transaminase [K00838; EC 2.6.1.57, 2.6.1.39, 2.6.1.27, 2.6.1.5]
  IAR55_004207 (92181465): aromatic amino acid aminotransferase I / 2-aminoadipate transaminase [K00838; EC 2.6.1.57, 2.6.1.39, 2.6.1.27, 2.6.1.5]
  IAR55_005974 (92183232): aromatic amino acid aminotransferase I / 2-aminoadipate transaminase [K00838; EC 2.6.1.57, 2.6.1.39, 2.6.1.27, 2.6.1.5]

Name of this pathway: Cysteine and methionine metabolism - Kwoniella newhampshirensis
KEGG pathway kne00270
Class: Metabolism > Amino acid metabolism

[Modules complete in this genome]
  Cysteine biosynthesis, homocysteine + serine => cysteine (M00338)
